Clusters of the STRING functional association network
Organism: Capsella rubella

Ether lipid metabolism, and Phospholipid metabolism: R0EZ89_9BRAS, R0F492_9BRAS, R0F7W6_9BRAS, R0FDD6_9BRAS, R0FMK3_9BRAS, R0FMT9_9BRAS, R0G366_9BRAS, R0G3H5_9BRAS, R0G7K5_9BRAS, R0G8J0_9BRAS, PSD2, R0GMV4_9BRAS, R0GQA5_9BRAS, R0GV41_9BRAS, R0GV95_9BRAS, R0GWK1_9BRAS, PSD2-2, R0H8T6_9BRAS, R0HGL5_9BRAS, R0HKQ8_9BRAS, R0HLJ7_9BRAS, R0HLQ2_9BRAS, R0HNM8_9BRAS, R0I599_9BRAS, R0I6K3_9BRAS, R0ICC9_9BRAS, R0IG84_9BRAS
Ether lipid metabolism, and Phosphatidylserine decarboxylase: R0EZ89_9BRAS, R0F7W6_9BRAS, R0FDD6_9BRAS, R0FMK3_9BRAS, R0FMT9_9BRAS, R0G366_9BRAS, R0G3H5_9BRAS, R0G8J0_9BRAS, PSD2, R0GMV4_9BRAS, R0GQA5_9BRAS, R0GV41_9BRAS, PSD2-2, R0HGL5_9BRAS, R0HKQ8_9BRAS, R0HLJ7_9BRAS, R0HLQ2_9BRAS, R0HNM8_9BRAS, R0I599_9BRAS, R0I6K3_9BRAS, R0ICC9_9BRAS, R0IG84_9BRAS
Ether lipid metabolism, and Phosphatidylserine decarboxylase: R0F7W6_9BRAS, R0FDD6_9BRAS, R0FMT9_9BRAS, R0G366_9BRAS, R0G3H5_9BRAS, R0G8J0_9BRAS, PSD2, R0GQA5_9BRAS, PSD2-2, R0HGL5_9BRAS, R0HKQ8_9BRAS, R0HLJ7_9BRAS, R0HNM8_9BRAS, R0I599_9BRAS, R0I6K3_9BRAS, R0ICC9_9BRAS, R0IG84_9BRAS
Mixed, incl. Phosphatidylserine decarboxylase, and Phosphoesterase: R0F7W6_9BRAS, R0FDD6_9BRAS, R0G8J0_9BRAS, PSD2, R0GQA5_9BRAS, PSD2-2, R0HLJ7_9BRAS, R0HNM8_9BRAS, R0I599_9BRAS, R0I6K3_9BRAS, R0ICC9_9BRAS
Phosphatidylserine decarboxylase, and PGAP1-like protein: PSD2, R0GQA5_9BRAS, PSD2-2, R0HLJ7_9BRAS, R0I599_9BRAS, R0ICC9_9BRAS
Mixed, incl. Positive regulation of hormone biosynthetic process, and Response to symbiotic fungus: R0EWE2_9BRAS, R0GHP4_9BRAS, R0I710_9BRAS, R0I7T0_9BRAS, R0IEM1_9BRAS
Phospholipase D. Active site motifs., and Phosphoesterase: R0FMT9_9BRAS, R0G366_9BRAS, R0G3H5_9BRAS, R0HGL5_9BRAS, R0HKQ8_9BRAS, R0IG84_9BRAS
Glycerolipid metabolism: R0FE24_9BRAS, R0FEF5_9BRAS, R0G4N8_9BRAS, R0G5R3_9BRAS, R0GNT4_9BRAS, R0GTF0_9BRAS, R0GZK0_9BRAS, R0H1X2_9BRAS, R0H344_9BRAS, R0H4D8_9BRAS, R0H5G7_9BRAS, R0H6T1_9BRAS, R0H7N7_9BRAS, R0HHB0_9BRAS, R0HJH8_9BRAS, R0HJW8_9BRAS, R0HKE8_9BRAS, R0HLF2_9BRAS, R0HQY3_9BRAS, R0HWS1_9BRAS, R0HXB4_9BRAS, R0I1S0_9BRAS, R0IF67_9BRAS, R0IG78_9BRAS
Mixed, incl. Phosphatidate phosphatase activity, and Phospholipid:diacylglycerol acyltransferase activity: R0G4N8_9BRAS, R0G5R3_9BRAS, R0GNT4_9BRAS, R0GTF0_9BRAS, R0H1X2_9BRAS, R0H4D8_9BRAS, R0H5G7_9BRAS, R0HHB0_9BRAS, R0HJH8_9BRAS, R0HJW8_9BRAS, R0HKE8_9BRAS, R0HQY3_9BRAS, R0I1S0_9BRAS, R0IF67_9BRAS, R0IG78_9BRAS
Phosphatidate phosphatase activity, and Phospholipid:diacylglycerol acyltransferase activity: R0G5R3_9BRAS, R0GNT4_9BRAS, R0H1X2_9BRAS, R0H4D8_9BRAS, R0H5G7_9BRAS, R0HHB0_9BRAS, R0HJH8_9BRAS, R0HKE8_9BRAS, R0HQY3_9BRAS, R0IG78_9BRAS
Glycerol metabolic process: R0H4D8_9BRAS, R0H5G7_9BRAS, R0HHB0_9BRAS, R0HQY3_9BRAS, R0IG78_9BRAS
Monogalactosyldiacylglycerol (MGDG) synthase, and Digalactosyldiacylglycerol synthase 1/2: R0FEF5_9BRAS, R0H344_9BRAS, R0H6T1_9BRAS, R0HLF2_9BRAS, R0HWS1_9BRAS, R0HXB4_9BRAS
Phospholipid/glycerol acyltransferase, and glycerol-3-phosphate dehydrogenase complex: R0F5K9_9BRAS, R0F5L0_9BRAS, R0FE68_9BRAS, R0FE74_9BRAS, R0FTN5_9BRAS, R0FWS2_9BRAS, R0GCR3_9BRAS, R0GJ64_9BRAS, R0GQV7_9BRAS, R0GTH2_9BRAS, R0GTY4_9BRAS, R0GU33_9BRAS, R0HC06_9BRAS, R0HKU3_9BRAS, R0HKZ2_9BRAS, R0HM80_9BRAS, R0HSE1_9BRAS, R0HSR2_9BRAS, R0HU79_9BRAS, R0I432_9BRAS, R0I7E3_9BRAS, R0I9X1_9BRAS, R0ICU3_9BRAS, R0IKR7_9BRAS
Phospholipid/glycerol acyltransferase: R0FE68_9BRAS, R0FE74_9BRAS, R0FTN5_9BRAS, R0GCR3_9BRAS, R0GJ64_9BRAS, R0GQV7_9BRAS, R0GTH2_9BRAS, R0GTY4_9BRAS, R0GU33_9BRAS, R0HC06_9BRAS, R0HKU3_9BRAS, R0HM80_9BRAS, R0HU79_9BRAS, R0I9X1_9BRAS, R0ICU3_9BRAS, R0IKR7_9BRAS
glycerol-3-phosphate O-acyltransferase activity, and Phosphoesterase: R0GQV7_9BRAS, R0GTH2_9BRAS, R0GU33_9BRAS, R0HC06_9BRAS, R0HKU3_9BRAS
Lysophosphatidic acid acyltransferase activity: R0FTN5_9BRAS, R0GJ64_9BRAS, R0HM80_9BRAS, R0I9X1_9BRAS, R0IKR7_9BRAS
Glycerol-3-phosphate dehydrogenase, NAD-dependent: R0F5K9_9BRAS, R0FWS2_9BRAS, R0HSE1_9BRAS, R0HSR2_9BRAS, R0I432_9BRAS
Mixed, incl. Ribosomal protein P2, and Zf-FLZ domain: 6J23.6, R0G4L7_9BRAS, R0HM53_9BRAS, R0HPM7_9BRAS, R0IJI3_9BRAS
CDP-alcohol phosphatidyltransferase, and Cytidylyltransferase family: R0FGF9_9BRAS, R0FQ40_9BRAS, R0FX90_9BRAS, R0GJ59_9BRAS, R0GJI5_9BRAS, R0GSS1_9BRAS, R0H377_9BRAS, R0H575_9BRAS, R0H765_9BRAS, R0HLN8_9BRAS, R0HYH0_9BRAS, R0IAP5_9BRAS, R0IDG9_9BRAS
Phosphatidylglycerol biosynthetic process: R0FGF9_9BRAS, R0FQ40_9BRAS, R0FX90_9BRAS, R0H575_9BRAS, R0H765_9BRAS, R0HYH0_9BRAS
Inositol phosphate metabolism, and Amino acid permease: R0EUL4_9BRAS, R0EVH9_9BRAS, R0EXJ9_9BRAS, R0F8K1_9BRAS, R0F966_9BRAS, R0FAU2_9BRAS, R0FC48_9BRAS, R0FHR7_9BRAS, R0FM47_9BRAS, R0FMD8_9BRAS, R0FNE2_9BRAS, R0FNR0_9BRAS, R0FS49_9BRAS, R0FZ60_9BRAS, R0G0B0_9BRAS, R0G2P8_9BRAS, R0G497_9BRAS, R0GDH2_9BRAS, R0GJB1_9BRAS, R0GKS8_9BRAS, R0GLD9_9BRAS, R0GUA1_9BRAS, R0GUU8_9BRAS, R0GW04_9BRAS, R0GWU1_9BRAS, R0GXH4_9BRAS, R0H316_9BRAS, R0H389_9BRAS, R0H536_9BRAS, R0H5I8_9BRAS, R0H632_9BRAS, R0H6R2_9BRAS, R0H702_9BRAS, R0HC31_9BRAS, R0HC34_9BRAS, R0HC89_9BRAS, R0HEU3_9BRAS, R0HHQ2_9BRAS, R0HI68_9BRAS, R0HJD1_9BRAS, R0HNE0_9BRAS, R0HQ03_9BRAS, R0HQI8_9BRAS, R0HS14_9BRAS, R0HV06_9BRAS, R0HXS4_9BRAS, R0I102_9BRAS, R0I2F8_9BRAS, R0I639_9BRAS, R0IAQ5_9BRAS, R0IAU5_9BRAS, R0IIQ5_9BRAS, R0IL37_9BRAS, R0IP91_9BRAS, R0IQH3_9BRAS, R0IR32_9BRAS
Inositol phosphate metabolism, and Polyamine transporter RMV1-like: R0EUL4_9BRAS, R0EVH9_9BRAS, R0EXJ9_9BRAS, R0F8K1_9BRAS, R0F966_9BRAS, R0FAU2_9BRAS, R0FC48_9BRAS, R0FHR7_9BRAS, R0FM47_9BRAS, R0FMD8_9BRAS, R0FNR0_9BRAS, R0FS49_9BRAS, R0FZ60_9BRAS, R0G0B0_9BRAS, R0G2P8_9BRAS, R0G497_9BRAS, R0GDH2_9BRAS, R0GJB1_9BRAS, R0GLD9_9BRAS, R0GUA1_9BRAS, R0GUU8_9BRAS, R0GW04_9BRAS, R0GWU1_9BRAS, R0GXH4_9BRAS, R0H389_9BRAS, R0H536_9BRAS, R0H632_9BRAS, R0H6R2_9BRAS, R0H702_9BRAS, R0HC34_9BRAS, R0HC89_9BRAS, R0HEU3_9BRAS, R0HI68_9BRAS, R0HJD1_9BRAS, R0HNE0_9BRAS, R0HQ03_9BRAS, R0HQI8_9BRAS, R0HS14_9BRAS, R0HV06_9BRAS, R0HXS4_9BRAS, R0I102_9BRAS, R0I2F8_9BRAS, R0I639_9BRAS, R0IAQ5_9BRAS, R0IAU5_9BRAS, R0IIQ5_9BRAS, R0IL37_9BRAS, R0IP91_9BRAS, R0IQH3_9BRAS, R0IR32_9BRAS
Inositol phosphate metabolism: R0EUL4_9BRAS, R0EVH9_9BRAS, R0EXJ9_9BRAS, R0F8K1_9BRAS, R0F966_9BRAS, R0FAU2_9BRAS, R0FHR7_9BRAS, R0FM47_9BRAS, R0FMD8_9BRAS, R0FNR0_9BRAS, R0FS49_9BRAS, R0FZ60_9BRAS, R0G0B0_9BRAS, R0G2P8_9BRAS, R0G497_9BRAS, R0GJB1_9BRAS, R0GLD9_9BRAS, R0GUA1_9BRAS, R0GUU8_9BRAS, R0GW04_9BRAS, R0GXH4_9BRAS, R0H389_9BRAS, R0H536_9BRAS, R0H632_9BRAS, R0H702_9BRAS, R0HC34_9BRAS, R0HC89_9BRAS, R0HEU3_9BRAS, R0HI68_9BRAS, R0HJD1_9BRAS, R0HNE0_9BRAS, R0HQ03_9BRAS, R0HS14_9BRAS, R0HV06_9BRAS, R0HXS4_9BRAS, R0I102_9BRAS, R0I2F8_9BRAS, R0I639_9BRAS, R0IAQ5_9BRAS, R0IAU5_9BRAS, R0IIQ5_9BRAS, R0IL37_9BRAS, R0IP91_9BRAS, R0IQH3_9BRAS, R0IR32_9BRAS
Inositol phosphate metabolism: R0EUL4_9BRAS, R0EVH9_9BRAS, R0EXJ9_9BRAS, R0F8K1_9BRAS, R0F966_9BRAS, R0FAU2_9BRAS, R0FMD8_9BRAS, R0FNR0_9BRAS, R0FS49_9BRAS, R0FZ60_9BRAS, R0G0B0_9BRAS, R0G2P8_9BRAS, R0G497_9BRAS, R0GJB1_9BRAS, R0GLD9_9BRAS, R0GUA1_9BRAS, R0GUU8_9BRAS, R0GW04_9BRAS, R0GXH4_9BRAS, R0H389_9BRAS, R0H536_9BRAS, R0H632_9BRAS, R0H702_9BRAS, R0HC34_9BRAS, R0HC89_9BRAS, R0HI68_9BRAS, R0HJD1_9BRAS, R0HQ03_9BRAS, R0HS14_9BRAS, R0I102_9BRAS, R0I2F8_9BRAS, R0I639_9BRAS, R0IAQ5_9BRAS, R0IIQ5_9BRAS, R0IL37_9BRAS, R0IP91_9BRAS, R0IQH3_9BRAS
Mixed, incl. Phosphatidylinositol-mediated signaling, and Phosphatidylinositol monophosphate phosphatase activity: R0EUL4_9BRAS, R0EVH9_9BRAS, R0EXJ9_9BRAS, R0F8K1_9BRAS, R0F966_9BRAS, R0FAU2_9BRAS, R0FMD8_9BRAS, R0FNR0_9BRAS, R0FS49_9BRAS, R0FZ60_9BRAS, R0G0B0_9BRAS, R0G497_9BRAS, R0GJB1_9BRAS, R0GLD9_9BRAS, R0GUU8_9BRAS, R0GW04_9BRAS, R0GXH4_9BRAS, R0H389_9BRAS, R0H536_9BRAS, R0H632_9BRAS, R0H702_9BRAS, R0HC34_9BRAS, R0HJD1_9BRAS, R0I102_9BRAS, R0I2F8_9BRAS, R0IIQ5_9BRAS, R0IQH3_9BRAS
Phosphatidylinositol-mediated signaling, and Phosphatidylinositol monophosphate phosphatase activity: R0EUL4_9BRAS, R0F8K1_9BRAS, R0FMD8_9BRAS, R0FS49_9BRAS, R0FZ60_9BRAS, R0G497_9BRAS, R0GJB1_9BRAS, R0GUU8_9BRAS, R0H536_9BRAS, R0H702_9BRAS, R0HJD1_9BRAS, R0I102_9BRAS, R0I2F8_9BRAS, R0IIQ5_9BRAS, R0IQH3_9BRAS
Phosphatidylinositol kinase, and PTEN, phosphatase domain: R0EUL4_9BRAS, R0F8K1_9BRAS, R0FMD8_9BRAS, R0FS49_9BRAS, R0GUU8_9BRAS, R0H536_9BRAS, R0HJD1_9BRAS, R0I2F8_9BRAS, R0IIQ5_9BRAS, R0IQH3_9BRAS
Phosphatidylinositol kinase: R0EUL4_9BRAS, R0H536_9BRAS, R0HJD1_9BRAS, R0IIQ5_9BRAS, R0IQH3_9BRAS
Myotubularin family, and Phospholipase C, catalytic domain (part): R0FZ60_9BRAS, R0G497_9BRAS, R0GJB1_9BRAS, R0H702_9BRAS, R0I102_9BRAS
Phospholipase C, catalytic domain (part), and Inositol tetrakisphosphate phosphatase activity: R0EVH9_9BRAS, R0EXJ9_9BRAS, R0FAU2_9BRAS, R0FNR0_9BRAS, R0GLD9_9BRAS, R0GW04_9BRAS, R0H389_9BRAS, R0H632_9BRAS
Synthesis of PIPs at the late endosome membrane: R0G2P8_9BRAS, R0GUA1_9BRAS, R0HC89_9BRAS, R0HI68_9BRAS, R0HQ03_9BRAS, R0HS14_9BRAS, R0IAQ5_9BRAS, R0IL37_9BRAS
Mixed, incl. Phosphatidylinositol-4-phosphate 5-kinase, plant, and Inositol tetrakisphosphate phosphatase activity: R0FHR7_9BRAS, R0HEU3_9BRAS, R0HNE0_9BRAS, R0HV06_9BRAS, R0IAU5_9BRAS, R0IR32_9BRAS
Polyamine transporter RMV1-like, and C-terminus of AA_permease: R0FC48_9BRAS, R0GDH2_9BRAS, R0GWU1_9BRAS, R0H6R2_9BRAS, R0HQI8_9BRAS
Mixed, incl. BAR domain, and Regulation of establishment of cell polarity: R0FNE2_9BRAS, R0GKS8_9BRAS, R0H316_9BRAS, R0H5I8_9BRAS, R0HC31_9BRAS, R0HHQ2_9BRAS
Mixed, incl. Inositol metabolic process, and Inositol polyphosphate kinase: R0EVZ3_9BRAS, R0EXX8_9BRAS, R0F5M2_9BRAS, R0F6C0_9BRAS, R0F9C1_9BRAS, R0F9M6_9BRAS, R0FFV6_9BRAS, R0FG63_9BRAS, R0FG74_9BRAS, R0G1R7_9BRAS, R0G2I2_9BRAS, R0G6M6_9BRAS, R0G6P1_9BRAS, R0GF43_9BRAS, R0GJS0_9BRAS, R0GPE4_9BRAS, R0GR13_9BRAS, R0GU73_9BRAS, R0GU85_9BRAS, R0GVY1_9BRAS, R0H0X6_9BRAS, R0H471_9BRAS, R0H568_9BRAS, R0H5M2_9BRAS, R0H8E0_9BRAS, R0H9K5_9BRAS, R0HBX3_9BRAS, R0HH05_9BRAS, R0HM36_9BRAS, R0HX79_9BRAS, R0I042_9BRAS, R0I1R1_9BRAS, R0I7G1_9BRAS, R0IEP5_9BRAS, R0IIP0_9BRAS, R0INL4_9BRAS, R0IQ79_9BRAS
Mixed, incl. Inositol phosphorylation, and Histidine phosphatase superfamily, clade-2: R0EVZ3_9BRAS, R0EXX8_9BRAS, R0F5M2_9BRAS, R0FFV6_9BRAS, R0FG63_9BRAS, R0FG74_9BRAS, R0G1R7_9BRAS, R0G2I2_9BRAS, R0G6P1_9BRAS, R0GU73_9BRAS, R0H0X6_9BRAS, R0H8E0_9BRAS, R0HX79_9BRAS, R0I042_9BRAS, R0IEP5_9BRAS, R0INL4_9BRAS, R0IQ79_9BRAS
Inositol phosphorylation, and Histidine phosphatase superfamily, clade-2: R0EVZ3_9BRAS, R0EXX8_9BRAS, R0F5M2_9BRAS, R0FFV6_9BRAS, R0FG63_9BRAS, R0FG74_9BRAS, R0G2I2_9BRAS, R0H8E0_9BRAS, R0IEP5_9BRAS, R0INL4_9BRAS, R0IQ79_9BRAS
Inositol tetrakisphosphate kinase activity: R0EVZ3_9BRAS, R0EXX8_9BRAS, R0F5M2_9BRAS, R0FFV6_9BRAS, R0FG74_9BRAS, R0IEP5_9BRAS
Sulfonylurea receptor activity, and VID27 C-terminal WD40-like domain: R0G6P1_9BRAS, R0GU73_9BRAS, R0H0X6_9BRAS, R0HX79_9BRAS, R0I042_9BRAS
Mixed, incl. Synthesis of IP2, IP, and Ins in the cytosol, and inositol-1,4-bisphosphate 1-phosphatase activity: R0F6C0_9BRAS, R0F9C1_9BRAS, R0F9M6_9BRAS, R0G6M6_9BRAS, R0GF43_9BRAS, R0GJS0_9BRAS, R0GPE4_9BRAS, R0GR13_9BRAS, R0GU85_9BRAS, R0GVY1_9BRAS, R0H471_9BRAS, R0H568_9BRAS, R0H5M2_9BRAS, R0H9K5_9BRAS, R0HBX3_9BRAS, R0HH05_9BRAS, R0I7G1_9BRAS, R0IIP0_9BRAS
